Organism: Natrinema zhouii. Proteins placed by automatic annotation (unreviewed entries).

Sub-pathway: protein N(6)-(lipoyl)lysine from octanoyl-[acyl-carrier-protein]
Step 2 of 2: lipoyl synthase (EC 2.8.1.8). Genes: lipA (HYG81_09490, A0A7D6GIJ7)
  [[Fe-S] cluster scaffold protein carrying a second [4Fe-4S](2+) cluster] + N(6)-octanoyl-L-lysyl-[protein] + 2 oxidized [2Fe-2S]-[ferredoxin] + 2 S-adenosyl-L-methionine + 4 H(+) = [[Fe-S] cluster scaffold protein] + N(6)-[(R)-dihydrolipoyl]-L-lysyl-[protein] + 4 Fe(3+) + 2 hydrogen sulfide + 2 5'-deoxyadenosine + 2 L-methionine + 2 reduced [2Fe-2S]-[ferredoxin] [RHEA:16585]

Pathway: protein lipoylation via endogenous pathway (protein modification) in Natrinema zhouii.
